Pyrimidine salvage in Peptoclostridium acidaminophilum DSM 3953

Genome GCF_000597865.1 (Clostridia); 8 of 11 orthologous groups present.

- Cdd, Cytidine deaminase (COG0295; EC 3.5.4.5): EAL2_RS07110 (WP_025435706.1, 130 aa)
- SsnA, Cytosine deaminase (COG0402; EC 3.5.4.1): EAL2_RS07750 (WP_025435833.1, 429 aa), EAL2_RS10645 (WP_038602081.1, 428 aa)
- Upp, Uracil phosphoribosyltransferase (COG0035; EC 2.4.2.9): EAL2_RS01845 (WP_025434721.1, 209 aa)
- PyrR, Uracil phosphoribosyltransferase (COG2065; EC 2.4.2.9): EAL2_RS07385 (WP_025435761.1, 178 aa)
- Udk, Uridine kinase (COG0572; EC 2.7.1.48): EAL2_RS04295 (WP_025435180.1, 553 aa)
- DeoA, Thymidine phosphorylase (COG0213; EC 2.4.2.4): EAL2_RS07755 (WP_025435834.1, 441 aa)
- NrdA, Ribonucleotide reductase alpha subunit (COG0209; EC 1.17.4.1): EAL2_RS00540 (WP_051489051.1, 673 aa)
- URH1, Pyrimidine-specific ribonucleoside hydrolase (COG1957; EC 3.2.2.8): EAL2_RS14255 (WP_025437027.1, 291 aa)
Not found in this genome: NrdB (COG0208), Tdk (COG1435), Udp (COG2820)
